A KEGG organism pathway
Organism: Clostridium novyi (Prokaryotes > Bacteria > Clostridia > Clostridium)
Derived from the reference map by orthology, which does not show that the pathway is active here.

Reaction sequence 1 (genes listed for only part of it):
(1) D-Glyceraldehyde 3-phosphate + Pyruvate <=> 1-Deoxy-D-xylulose 5-phosphate. Pyruvate + D-Glyceraldehyde 3-phosphate <=> 1-Deoxy-D-xylulose 5-phosphate + CO2 (R05636, EC 2.2.1.7). Catalysed by 1-deoxy-D-xylulose-5-phosphate synthase: NT01CX_1983.
(2) 1-Deoxy-D-xylulose 5-phosphate => 2-C-Methyl-D-erythritol 4-phosphate. 2-C-Methyl-D-erythritol 4-phosphate + NADP+ <=> 1-Deoxy-D-xylulose 5-phosphate + NADPH + H+ (R05688, EC 1.1.1.267). Catalysed by 1-deoxy-D-xylulose-5-phosphate reductoisomerase: NT01CX_2143.
(3) 2-C-Methyl-D-erythritol 4-phosphate => 4-(Cytidine 5'-diphospho)-2-C-methyl-D-erythritol. 2-C-Methyl-D-erythritol 4-phosphate + CTP <=> 4-(Cytidine 5'-diphospho)-2-C-methyl-D-erythritol + Diphosphate (R05633, EC 2.7.7.60). Catalysed by 2-C-methyl-D-erythritol 4-phosphate cytidylyltransferase: ispD (NT01CX_1092).
(4) 4-(Cytidine 5'-diphospho)-2-C-methyl-D-erythritol => 2-Phospho-4-(cytidine 5'-diphospho)-2-C-methyl-D-erythritol. 4-(Cytidine 5'-diphospho)-2-C-methyl-D-erythritol + ATP <=> 2-Phospho-4-(cytidine 5'-diphospho)-2-C-methyl-D-erythritol + ADP (R05634, EC 2.7.1.148). Catalysed by 4-diphosphocytidyl-2-C-methyl-D-erythritol kinase: ispE (NT01CX_0566).
(5) 2-Phospho-4-(cytidine 5'-diphospho)-2-C-methyl-D-erythritol => 2-C-Methyl-D-erythritol 2,4-cyclodiphosphate. 2-Phospho-4-(cytidine 5'-diphospho)-2-C-methyl-D-erythritol <=> 2-C-Methyl-D-erythritol 2,4-cyclodiphosphate + CMP (R05637, EC 4.6.1.12). Catalysed by 2-C-methyl-D-erythritol 2,4-cyclodiphosphate synthase: ispF (NT01CX_0736).
(6) 2-C-Methyl-D-erythritol 2,4-cyclodiphosphate => 1-Hydroxy-2-methyl-2-butenyl 4-diphosphate. 2-C-Methyl-D-erythritol 2,4-cyclodiphosphate + 2 Reduced ferredoxin <=> 1-Hydroxy-2-methyl-2-butenyl 4-diphosphate + H2O + 2 Oxidized ferredoxin (R08689, EC 1.17.7.1). Catalysed by (E)-4-hydroxy-3-methylbut-2-enyl-diphosphate synthase: ispG (NT01CX_2141). Alternatively: 1-Hydroxy-2-methyl-2-butenyl 4-diphosphate + H2O + Oxidized flavodoxin <=> 2-C-Methyl-D-erythritol 2,4-cyclodiphosphate + Reduced flavodoxin (R10859, EC 1.17.7.3). Catalysed by (E)-4-hydroxy-3-methylbut-2-enyl-diphosphate synthase: ispG.
(7) 1-Hydroxy-2-methyl-2-butenyl 4-diphosphate => Isopentenyl diphosphate. 1-Hydroxy-2-methyl-2-butenyl 4-diphosphate + 2 Reduced ferredoxin + 2 H+ <=> Isopentenyl diphosphate + 2 Oxidized ferredoxin + H2O (R05884, EC 1.17.7.4). Catalysed by 4-hydroxy-3-methylbut-2-en-1-yl diphosphate reductase: NT01CX_2096.
(8) Isopentenyl diphosphate <=> Dimethylallyl diphosphate. Reaction R01123. No gene is listed for this step.

Reaction sequence 2:
(1) Dimethylallyl diphosphate + Isopentenyl diphosphate => Geranyl diphosphate. Dimethylallyl diphosphate + Isopentenyl diphosphate <=> Diphosphate + Geranyl diphosphate (R01658, EC 2.5.1.1). Catalysed by geranylgeranyl diphosphate synthase, type II: NT01CX_1982.
(2) Geranyl diphosphate + Isopentenyl diphosphate => trans,trans-Farnesyl diphosphate. Geranyl diphosphate + Isopentenyl diphosphate <=> Diphosphate + trans,trans-Farnesyl diphosphate (R02003, EC 2.5.1.10). Catalysed by geranylgeranyl diphosphate synthase, type II: NT01CX_1982.
(3) trans,trans-Farnesyl diphosphate + Isopentenyl diphosphate => Geranylgeranyl diphosphate. trans,trans-Farnesyl diphosphate + Isopentenyl diphosphate <=> Diphosphate + Geranylgeranyl diphosphate (R02061, EC 2.5.1.29). Catalysed by geranylgeranyl diphosphate synthase, type II: NT01CX_1982.

Further reactions:
- Acetyl-CoA <=> Acetoacetyl-CoA. 2 Acetyl-CoA <=> CoA + Acetoacetyl-CoA (R00238, EC 2.3.1.9). Catalysed by acetyl-CoA C-acetyltransferase: NT01CX_0538, NT01CX_0603.
- 1-Hydroxy-2-methyl-2-butenyl 4-diphosphate => Dimethylallyl diphosphate. Dimethylallyl diphosphate + 2 Oxidized ferredoxin + H2O <=> 1-Hydroxy-2-methyl-2-butenyl 4-diphosphate + 2 Reduced ferredoxin + 2 H+ (R08210, EC 1.17.7.4). Catalysed by 4-hydroxy-3-methylbut-2-en-1-yl diphosphate reductase: NT01CX_2096.
- trans,trans-Farnesyl diphosphate => di-trans,poly-cis-Undecaprenyl diphosphate. trans,trans-Farnesyl diphosphate + 8 Isopentenyl diphosphate <=> di-trans,poly-cis-Undecaprenyl diphosphate + 8 Diphosphate (R06447, EC 2.5.1.31). Catalysed by undecaprenyl diphosphate synthase: uppS (NT01CX_2145).

Compounds on the reference map, across all species:
Pyruvate; Acetyl-CoA; D-Glyceraldehyde 3-phosphate; Isopentenyl diphosphate; Dimethylallyl diphosphate; Acetoacetyl-CoA; Geranyl diphosphate; Geranylgeranyl diphosphate; (S)-3-Hydroxy-3-methylglutaryl-CoA; (R)-Mevalonate; trans,trans-Farnesyl diphosphate; (R)-5-Phosphomevalonate; (2E,6E)-Farnesol; (R)-5-Diphosphomevalonate; all-trans-Hexaprenyl diphosphate; cis-1,4-Polyisoprene; 2-trans,6-trans-Farnesal; all-trans-Nonaprenyl diphosphate; all-trans-Octaprenyl diphosphate; all-trans-Heptaprenyl diphosphate; Protein C-terminal S-farnesyl-L-cysteine; di-trans,poly-cis-Undecaprenyl diphosphate; Protein C-terminal S-farnesyl-L-cysteine methyl ester; Phytyl diphosphate; ditrans,polycis-Polyprenyl diphosphate; Polyprenol; 2-C-Methyl-D-erythritol 4-phosphate; 4-(Cytidine 5'-diphospho)-2-C-methyl-D-erythritol; 2-Phospho-4-(cytidine 5'-diphospho)-2-C-methyl-D-erythritol; 1-Deoxy-D-xylulose 5-phosphate; 2-C-Methyl-D-erythritol 2,4-cyclodiphosphate; 1-Hydroxy-2-methyl-2-butenyl 4-diphosphate; Isoprene; 2-cis,6-trans-Farnesyl diphosphate; all-trans-Decaprenyl diphosphate; trans,octacis-Decaprenyl diphosphate; Farnesylcysteine; 2-cis,6-cis-Farnesyl diphosphate; tritrans,heptacis-Undecaprenyl diphosphate; trans,polycis-Polyprenyl diphosphate; S-Farnesyl protein; trans,trans-Farnesyl phosphate; Isopentenyl phosphate; (R)-Mevalonate 3-phosphate; (R)-Mevalonate 3,5-bisphosphate; trans-Anhydromevalonate 5-phosphate

The pathway described above: Terpenoid backbone biosynthesis - Clostridium novyi
KEGG pathway cno00900
Class: Metabolism > Metabolism of terpenoids and polyketides

Terpenoids, also known as isoprenoids, are a large class of natural products consisting of isoprene (C5) units. There are two biosynthetic pathways, the mevalonate pathway and the non-mevalonate pathway or the MEP/DOXP pathway, for the terpenoid building blocks: isopentenyl diphosphate (IPP) and dimethylallyl diphosphate (DMAPP). The action of prenyltransferases then generates higher-order building blocks: geranyl diphosphate (GPP), farsenyl diphosphate (FPP), and geranylgeranyl diphosphate (GGPP), which are the precursors of monoterpenoids (C10), sesquiterpenoids (C15), and diterpenoids (C20), respectively. Condensation of these building blocks gives rise to the precursors of sterols (C30) and carotenoids (C40). The MEP/DOXP pathway is absent in higher animals and fungi, but in green plants the MEP/DOXP and mevalonate pathways co-exist in separate cellular compartments. The MEP/DOXP pathway, operating in the plastids, is responsible for the formation of essential oil monoterpenes and linalyl acetate, some sesquiterpenes, diterpenes, and carotenoids and phytol. The mevalonate pathway, operating in the cytosol, gives rise to triterpenes, sterols, and most sesquiterpenes.

Related pathways:
- Glycolysis / Gluconeogenesis; Cysteine and methionine metabolism
